A KEGG organism pathway
Organism: Methanothermobacter thermautotrophicus (Prokaryotes > Archaea > Methanobacteriota > Methanothermobacter)
Projected from a reference pathway through KEGG orthologs, so not all of it need apply to this organism.

[Reaction sequence 1]
1) L-Aspartate => Iminoaspartate. L-Aspartate + NAD+ <=> Iminoaspartate + NADH + H+ (R07410, EC 1.4.1.21). Catalysed by aspartate dehydrogenase: MTH_973. Alternatively: L-Aspartate + NADP+ <=> Iminoaspartate + NADPH + H+ (R07407, EC 1.4.1.21). Catalysed by aspartate dehydrogenase: MTH_973.
2) Iminoaspartate => Quinolinate. Quinolinate + 2 H2O + Orthophosphate <=> Iminoaspartate + Glycerone phosphate (R04292, EC 2.5.1.72). Catalysed by quinolinate synthase: MTH_1827.
3) Quinolinate => Nicotinate D-ribonucleotide. Nicotinate D-ribonucleotide + Diphosphate + CO2 <=> Quinolinate + 5-Phospho-alpha-D-ribose 1-diphosphate (R03348, EC 2.4.2.19). Catalysed by nicotinate-nucleotide pyrophosphorylase (carboxylating): MTH_1832.
4) Nicotinate D-ribonucleotide <=> Deamino-NAD+. ATP + Nicotinate D-ribonucleotide <=> Diphosphate + Deamino-NAD+ (R03005, EC 2.7.7.1). Catalysed by nicotinamide-nucleotide adenylyltransferase: MTH_150.
5) Deamino-NAD+ => NAD+. ATP + Deamino-NAD+ + Ammonia <=> AMP + Diphosphate + NAD+ (R00189, EC 6.3.1.5). Catalysed by NAD+ synthase: MTH_1510.

[Further reactions]
  Nicotinate D-ribonucleotide => Nicotinate D-ribonucleoside. Nicotinate D-ribonucleotide + H2O <=> Nicotinate D-ribonucleoside + Orthophosphate (R03346, EC 3.1.3.5). Catalysed by 5'/3'-nucleotidase: MTH_1435.
  Nicotinamide D-ribonucleotide <=> NAD+. ATP + Nicotinamide D-ribonucleotide <=> Diphosphate + NAD+ (R00137, EC 2.7.7.1). Catalysed by nicotinamide-nucleotide adenylyltransferase: MTH_150.
  NAD+ => NADP+. ATP + NAD+ <=> ADP + NADP+ (R00104, EC 2.7.1.23). Catalysed by NAD+ kinase: MTH_872.
  Nicotinamide D-ribonucleotide => Nicotinamide-beta-riboside. Nicotinamide D-ribonucleotide + H2O <=> Nicotinamide-beta-riboside + Orthophosphate (R02323, EC 3.1.3.5). Catalysed by 5'/3'-nucleotidase: MTH_1435.

The pathway described above: Nicotinate and nicotinamide metabolism - Methanothermobacter thermautotrophicus
KEGG pathway mth00760
Class: Metabolism > Metabolism of cofactors and vitamins
